Succinyl-CoA degradation in Urocitellus parryii

Class: Ketone metabolism. Proteins placed by automatic annotation (unreviewed entries).

Sub-pathway: acetoacetyl-CoA from succinyl-CoA
Step 1 of 1: 3-oxoacid CoA-transferase (EC 2.8.3.5). Genes: Oxct1 (A0A8D2H5F3), ENSUPAG00010007903.1 (A0A8D2KFU0)
  a 3-oxo acid + succinyl-CoA = a 3-oxoacyl-CoA + succinate [RHEA:24564]
  acetoacetate + succinyl-CoA = acetoacetyl-CoA + succinate [RHEA:25480]
